Plant polysaccharide degradation in Bacteroides uniformis ERR1022412
Subsystem of AGORA2 Bacteroides uniformis ERR1022412, a genome-scale metabolic model of Bacteroides uniformis ERR1022412, version 2.01. It holds 16 reactions and 5 genes.

1. arabinotriose arabinosidase, periplasmatic (ARABASE3epp)
   Arabinotriose + 2 H2O -> 3 L-arabinose  (periplasm)

2. Arabinogalactan degradation by beta-galactosidase, endo-arabinofuranosidase and beta-glucuronidase, extracellular/periplasmatic,... <Preview truncated at 128 characters> (ARABINOGALASEepp)
   Larch arabinogalactan + 659 H2O -> 92 L-arabinose + 552 D-Galactose + 15 D-glucuronate + 15 H+  (periplasm)

3. alpha-dextrin endo-1,6-alpha-glucosidase/ pullulanase, periplasmatic (DEXTRAN40epp)
   Dextran 40, 1,6-alpha-D-Glucan + 40 H2O -> 40 Maltose  (periplasm)

4. Galactomannan degradation, assumed extracellular, periplasmatic (GALMANNAN_DEGepp)
   Carob galactomannan + 999 H2O -> 220 D-Galactose + 780 D-Mannose  (periplasm)

5. Glucomannan degradation, assumed extracellular, periplasmatic (GLCMANNAN_DEGepp)
   Konjac glucomannan + 428 H2O -> 286 D-Galactose + 143 D-glucose  (periplasm)

6. Inulin degradation, extracellular, periplasmatic (INULINASEepp)
   25 H2O + Chicory inulin -> 25 D-Fructose + Kestopentaose (4 fru, 1 glc inulin-type fructo-oligosaccharide)  (periplasm)

7. Lichenin degradation, assumed extracellular, periplasmatic (LICHN_DEGepp)
   169 H2O + Lichenin from Icelandic moss -> 170 D-glucose  (periplasm)

8. Laminarinase (extracellular), periplasmatic (LMNepp)
   14 H2O + laminarin (n=30 repeat units, beta -1,3 glc) -> 15 Laminaribiose  (periplasm)

9. laminaribiase (extracellular), periplasmatic (LMN2epp)
   H2O + Laminaribiose -> 2 D-glucose  (periplasm)

10. Pectic galactan (potato) diffusion periplasmatic (PECTICGALtex)
   Pectic galactan (potato), gal: arab-L: rmn: galur = 78: 9: 4: 9 (www.megazyme.com). Assumed to consist of 100 sugars per macromo... <Preview truncated at 128 characters> [extracellular space] <-> Pectic galactan (potato), gal: arab-L: rmn: galur = 78: 9: 4: 9 (www.megazyme.com). Assumed to consist of 100 sugars per macromo... <Preview truncated at 128 characters> [periplasm]

11. Pectic galactan (potato) degradation, extracellular, periplasmatic (PECTICGALASEepp)
   99 H2O + Pectic galactan (potato), gal: arab-L: rmn: galur = 78: 9: 4: 9 (www.megazyme.com). Assumed to consist of 100 sugars per macromo... <Preview truncated at 128 characters> -> 2 Acetate + 9 L-arabinose + 78 D-Galactose + 9 D-Galacturonate + 2 methanol + 4 L-Rhamnose  (periplasm)

12. a-galactosidase (stachyose) (STYSGH), EC 3.2.1.22
   H2O + Stachyose <-> D-Galactose + Raffinose  (cytosol)
   Genes: ERR1022412.contigs.RAST.CDS.1484 or ERR1022412.contigs.RAST.CDS.2241

13. Raffinose galactohydrolase (RAFGH), EC 3.2.1.22
   H2O + Raffinose -> D-Galactose + Sucrose  (cytosol)
   Genes: ERR1022412.contigs.RAST.CDS.2241 or ERR1022412.contigs.RAST.CDS.1484

14. sucrose hydrolyzing enzyme (SUCR), EC 3.2.1.26
   H2O + Sucrose -> D-Fructose + D-glucose  (cytosol)

15. raffinose hydrolyzing enzyme (RAFH), EC 3.2.1.26
   H2O + Raffinose -> D-Fructose + Melibiose  (cytosol)
   Genes: ERR1022412.contigs.RAST.CDS.1143 or ERR1022412.contigs.RAST.CDS.1145 or ERR1022412.contigs.RAST.CDS.1142

16. a-galactosidase (melibiose) (GALS3), EC 3.2.1.22
   H2O + Melibiose -> D-Galactose + D-glucose  (cytosol)
   Genes: ERR1022412.contigs.RAST.CDS.1484 or ERR1022412.contigs.RAST.CDS.2241

Genes: ERR1022412.contigs.RAST.CDS.1484, ERR1022412.contigs.RAST.CDS.2241, ERR1022412.contigs.RAST.CDS.1143, ERR1022412.contigs.RAST.CDS.1145, ERR1022412.contigs.RAST.CDS.1142